# RNA biosynthesis > transcriptional regulation > transcription factor (EIL)

Organism: Medicago truncatula
Source: MapMan bin assignment (PLAZA 5.0)

Genes assigned to this bin (8):
Medtr3g087530, Medtr5g087790, Medtr6g060600, Medtr3g078770, Medtr3g010790, Medtr6g460640, Medtr2g098470, Medtr8g091370

Identifier: 15.5.11
Parent bin: RNA biosynthesis > transcriptional regulation
